L-isoleucine biosynthesis in Slackia piriformis YIT 12062

Class: Amino-acid biosynthesis. Proteins placed by automatic annotation (unreviewed entries).

Sub-pathway: L-isoleucine from 2-oxobutanoate
Step 1 of 4: acetolactate synthase (EC 2.2.1.6). Genes: HMPREF9451_01520 (K0YWW0), HMPREF9451_01521 (K0Z9F7)
  2 pyruvate + H(+) = (2S)-2-acetolactate + CO2 [RHEA:25249]
Step 4 of 4: branched-chain-amino-acid transaminase (EC 2.6.1.42). Genes: ilvE (HMPREF9451_01840, K0YIL8)
  L-valine + 2-oxoglutarate = 3-methyl-2-oxobutanoate + L-glutamate [RHEA:24813]
  L-leucine + 2-oxoglutarate = 4-methyl-2-oxopentanoate + L-glutamate [RHEA:18321]
  L-isoleucine + 2-oxoglutarate = (S)-3-methyl-2-oxopentanoate + L-glutamate [RHEA:24801]
